Clusters of the STRING functional association network
Organism: Mesocricetus auratus
Each line gives the genes, then the name.

Tubgcp2, Tubgcp6, Wdr47, Camsap1, Tubg2, Tecpr1, Camsap2, Tubgcp4, Camsap3, Mzt2, Nedd1, Armc7, Topaz1, LOC106022807, Tubgcp5, Cript, Rbm48, Tubgcp3, Mzt1, Scnm1, Tubd1, Spink8 -> Mixed, incl. Gamma-tubulin complex, and Microtubule minus-end binding
Tubgcp2, Tubgcp6, Tubg2, Tecpr1, Tubgcp4, Mzt2, Nedd1, Topaz1, Tubgcp5, Tubgcp3, Mzt1, Tubd1 -> Gamma-tubulin complex, and Beta propeller repeats in Physarum polycephalum tectonins, Limulus lectin L-6 and animal hypothetical proteins.
Tubgcp2, Tubgcp6, Tubg2, Tubgcp4, Tubgcp5, Tubgcp3, Mzt1 -> Equatorial microtubule organizing center, and Gamma-tubulin complex localization
Wdr47, Camsap1, Camsap2, Camsap3, LOC106022807 -> Calmodulin-regulated spectrin-associated protein, and C-terminal to LisH motif.
Ccser1, Icam5, Fam167b, Fam160b1, Aktip, Fam166a, Fam124a, Bicdl2, Hook2, ENSMAUP00000014595, Hook3, Fam160a1, Hook1, Hmbox1, Serpine3, Fam160b2, Ccdc157, Fam160a2, Hcfc1r1, LOC101833045 -> Mixed, incl. FHF complex, and Retinoic acid induced 16-like protein
Fam167b, Fam160b1, Aktip, Fam124a, Hook2, ENSMAUP00000014595, Hook3, Fam160a1, Hook1, Hmbox1, Serpine3, Fam160b2, Ccdc157, Fam160a2, LOC101833045 -> FHF complex, and Retinoic acid induced 16-like protein
Aktip, Hook2, ENSMAUP00000014595, Hook3, Fam160a1, Hook1, Hmbox1, Fam160b2, Fam160a2, LOC101833045 -> FHF complex
Hook2, ENSMAUP00000014595, Fam160a1, Hook1, LOC101833045 -> FHF complex
Fam167b, Fam160b1, Fam124a, Serpine3, Ccdc157 -> Mixed, incl. FAM124 family, and FAM167
Ccser1, Icam5, Fam166a, Bicdl2, Hcfc1r1 -> Mixed, incl. Intercellular adhesion molecule, and Golgi to secretory granule transport
Akap2, Lrrc42, Limch1, Tusc5, Pakap, Zbtb21, Csrp1, Ppp1r14d -> Mixed, incl. CPI-17 superfamily, and Domain of unknown function DUF4757
LOC101836790, CUNH17orf62, Armh1, Megf11, Aasdhppt, Tmem68, Msantd4, Xkr4, Veph1, Sra1, Fam110b, Xkr9, Ankrd49, Ccdc117 -> Mixed, incl. XK-related protein, and Protein phosphopantetheinylation
Aasdhppt, Tmem68, Msantd4, Xkr4, Fam110b, Ankrd49 -> Mixed, incl. Protein phosphopantetheinylation, and Centrosome-associated N terminus
Rasgrp3, Rap2c, Rasgrp1, Rem1, Cacng5, Rapgef2, Rapgef6, Rasgef1b, Rasgrp2, Ralgps2, Cacng7, LOC101840429 -> Ras-like guanine nucleotide exchange factor, N-terminal, and Neurotransmitter receptor transport, postsynaptic endosome to lysosome
Bri3, Tmem179, Zfp61, Fam204a, Tmem184c, Meikin, 2810459M11Rik, Tmem184a, Rnf225, Rp1, Tmem184b, Lbhd1, 1500009L16Rik, Znf436, AI661453, Morn4, Trnp1, Prap1, Mfap3 -> Mixed, incl. Organic solute transporter Ostalpha, and LBH domain
Zfp61, Tmem184a, Tmem184b, Znf436, Morn4, Prap1, Mfap3 -> Mixed, incl. Germ-line sex determination, and Triglyceride binding
Rasgrp3, Cacng5, Rasgrp2, Cacng7, LOC101840429 -> Neurotransmitter receptor transport, postsynaptic endosome to lysosome, and RasGEF domain
2810459M11Rik, Rp1, 1500009L16Rik, AI661453, Trnp1 -> Mixed, incl. RP1/RP1L1/DCX, and Cerebellar cortex morphogenesis
LOC106023199, Ralgapa2, Nrtn, Artn, Sipa1l3, Ret, Gfra2, Lzts1, ENSMAUP00000004117, Rrad, Nkiras1, Sipa1l1, Gfral, Styk1, Rapgef5, Nol4, Wdr27, Gfra1, Vxn, Ralgapa1, Nol4l, Gdf15, Sipa1, Nkiras2, Lzts2, Ralgapb, Rapgefl1, Garnl3, Pspn, Gdnf, Sipa1l2, Lzts3, Gfra3, Gfra4 -> Mixed, incl. Rap/Ran-GAP superfamily, and GDNF receptor alpha
LOC106023199, Ralgapa2, Sipa1l3, Lzts1, ENSMAUP00000004117, Rrad, Nkiras1, Sipa1l1, Rapgef5, Nol4, Wdr27, Ralgapa1, Sipa1, Nkiras2, Lzts2, Ralgapb, Rapgefl1, Garnl3, Sipa1l2, Lzts3 -> Mixed, incl. Rap/Ran-GAP superfamily, and Leucine zipper putative tumor suppressor
LOC106023199, Ralgapa2, Rrad, Nkiras1, Rapgef5, Nol4, Ralgapa1, Sipa1, Nkiras2, Ralgapb, Rapgefl1, Garnl3 -> Mixed, incl. Rap/Ran-GAP superfamily, and NF-kappa-B inhibitor-interacting Ras-like protein
Rrad, Rapgef5, Sipa1, Rapgefl1, Garnl3 -> Mixed, incl. Cellular response to water deprivation, and Ras-related small G protein, RGK family
LOC106023199, Ralgapa2, Nkiras1, Ralgapa1, Ralgapb -> Ral GTPase-activating protein subunit alpha/beta, N-terminal domain, and NF-kappa-B inhibitor-interacting Ras-like protein
Enkur, Pacrgl, Efhb, Efhc1, Wdr90 -> EF-hand domain-containing protein EFHC1/EFHC2/EFHB, and Enkurin domain
Sipa1l3, Lzts1, ENSMAUP00000004117, Sipa1l1, Lzts2, Lzts3 -> Leucine zipper putative tumor suppressor, and C-terminal domain of SPAR protein
Nrtn, Artn, Ret, Gfra2, Gfral, Styk1, Gfra1, Pspn, Gdnf, Gfra3 -> Glial cell line-derived neurotrophic factor family, and GDNF receptor alpha
Nrtn, Ret, Gfra2, Gfra1, Gdnf -> Glial cell line-derived neurotrophic factor receptor, alpha 1/2, and Glial cell line-derived neurotrophic factor family
Tmem222, Prelid1, Ptpmt1, Slc16a14, Phldb3, Prelid3b, Triap1, Pdk4, Prelid3a, Tamm41, Zfp831, Josd1, Zfp575 -> Mixed, incl. Phosphatidic acid transfer activity, and Cardiolipin biosynthetic process
Prelid1, Prelid3b, Triap1, Prelid3a, Zfp831 -> Phosphatidic acid transfer activity
Tmem222, Slc16a14, Phldb3, Pdk4, Josd1, Zfp575 -> Mixed, incl. Josephin-1/2, and Regulation of acetyl-CoA biosynthetic process from pyruvate
Rap2c, Rapgef2, Rapgef6, Rasgef1b, Ralgps2 -> Mixed, incl. Ras-related protein Rap2, and Regulation of Ral protein signal transduction
Stat6, Il21, Pias1, Csf3r, LOC101835654, Il15, Tslp, LOC101842510, Il12a, Jak2, Stat3, Il13, Ifnlr1, Csf2, Il4, Il5, Jak1, Jak3, Socs3, Il6r, Il23a, Il2rg, Il4r, LOC110339561, Il12rb2, Stat2, Ifnar1, Il21r, Il9r, Socs5, Il23r, Pias2, Il13ra2, Stat1, Il9, Il12rb1, Epor, Socs1, Il7r, Il2, Il6, Tyk2, LOC101836865, Il2rb, Pias3, Il13ra1, Il15ra, Il2ra, Irf9, Stat4, Il5ra, Epo, Csf3 -> JAK-STAT signaling pathway
Il21, Csf3r, Il15, Tslp, Il12a, Il13, Csf2, Il4, Il5, Jak3, Il6r, Il23a, Il2rg, Il4r, Il12rb2, Il21r, Il9r, Il23r, Il13ra2, Il9, Il12rb1, Epor, Il7r, Il2, Il6, LOC101836865, Il2rb, Il13ra1, Il15ra, Il2ra, Il5ra, Epo, Csf3 -> Mixed, incl. Interleukin-2 family signaling, and Interleukin-6 receptor alpha chain, binding
Il21, Csf3r, Il15, Tslp, Il13, Csf2, Il4, Il5, Jak3, Il6r, Il2rg, Il4r, Il21r, Il9r, Il13ra2, Il9, Epor, Il7r, Il2, Il6, LOC101836865, Il2rb, Il13ra1, Il15ra, Il2ra, Il5ra, Epo, Csf3 -> Interleukin-2 family signaling, and Interleukin-6 receptor alpha chain, binding
Csf3r, Il15, Tslp, Il13, Csf2, Il4, Il5, Jak3, Il6r, Il2rg, Il4r, Il13ra2, Epor, Il7r, Il2, Il6, Il2rb, Il13ra1, Il15ra, Il2ra, Il5ra, Epo, Csf3 -> Type I cytokine receptor, cytokine-binding domain, and Four-helical cytokine-like, core
Csf3r, Il15, Csf2, Jak3, Il6r, Il2rg, Epor, Il2, Il6, Il2rb, Il15ra, Il2ra, Epo, Csf3 -> Mixed, incl. Cellular response to interleukin-15, and Interleukin-6/GCSF/MGF
Csf3r, Jak3, Il6r, Epor, Il6, Epo, Csf3 -> Mixed, incl. Interleukin-6/GCSF/MGF, and Erythropoietin-mediated signaling pathway
Il15, Il2rg, Il2, Il2rb, Il15ra, Il2ra -> interleukin-2 binding, and Cellular response to interleukin-15
Il13, Il4, Il4r, Il13ra2, Il13ra1 -> Interleukins 4 and 13, and Short hematopoietin receptor, family 2, conserved site
Il21, Il21r, Il9r, Il9, LOC101836865 -> Negative regulation of cysteine-type endopeptidase activity involved in apoptotic signaling pathway, and Interleukin-15/Interleukin-21 family
